Organism: Haloferax profundi. Proteins placed by automatic annotation (unreviewed entries).

Sub-pathway: L-alanine and anthranilate from L-kynurenine
Step 1 of 1: kynureninase (EC 3.7.1.3). Genes: AUR66_12595 (A0A0W1SQC8)
  3-hydroxy-L-kynurenine + H2O = 3-hydroxyanthranilate + L-alanine + H(+) [RHEA:25143]
  L-kynurenine + H2O = anthranilate + L-alanine + H(+) [RHEA:16813]

Pathway: L-kynurenine degradation (amino-acid degradation) in Haloferax profundi.
